Organism: Kitasatospora setae KM-6054, genome GCF_000269985.1 (Actinomycetota); 2 of 3 orthologous groups of one pathway present.

- LipA, Lipoate synthase (COG0320; EC 2.8.1.8): KSE_RS10955 (WP_014135367.1, 318 aa)
  [[Fe-S] cluster scaffold protein carrying a second [4Fe-4S](2+) cluster] + N(6)-octanoyl-L-lysyl-[protein] + 2 oxidized [2Fe-2S]-[ferredoxin] + 2 S-adenosyl-L-methionine + 4 H(+) = [[Fe-S] cluster scaffold protein] + N(6)-[(R)-dihydrolipoyl]-L-lysyl-[protein] + 4 Fe(3+) + 2 hydrogen sulfide + 2 5'-deoxyadenosine + 2 L-methionine + 2 reduced [2Fe-2S]-[ferredoxin]
- LipB, Lipoate-protein ligase B (COG0321; EC 2.3.1.181): KSE_RS10950 (WP_269450293.1, 266 aa)
  octanoyl-[ACP] + L-lysyl-[protein] = N(6)-octanoyl-L-lysyl-[protein] + holo-[ACP] + H(+)
Not found in this genome: LplA (COG0095)

Pathway or system: Lipoate biosynthesis.
